MapMan bin: Cell cycle organisation > mitosis and meiosis > chromosome segregation > kinetochore proteins > NDC80 outer kinetochore complex
Species: Digitaria exilis
Database: MapMan bin assignment (PLAZA 5.0)
Identifier: 13.3.2.3.2
Parent bin: Cell cycle organisation > mitosis and meiosis > chromosome segregation > kinetochore proteins
Child terms with annotated genes: Cell cycle organisation > mitosis and meiosis > chromosome segregation > kinetochore proteins > NDC80 outer kinetochore complex > component NDC80 (2); Cell cycle organisation > mitosis and meiosis > chromosome segregation > kinetochore proteins > NDC80 outer kinetochore complex > component NUF2 (3); Cell cycle organisation > mitosis and meiosis > chromosome segregation > kinetochore proteins > NDC80 outer kinetochore complex > component SPC25 (2); Cell cycle organisation > mitosis and meiosis > chromosome segregation > kinetochore proteins > NDC80 outer kinetochore complex > component MUN/SPC24 (2)

Cell cycle organisation > mitosis and meiosis > chromosome segregation > kinetochore proteins > NDC80 outer kinetochore complex > component NDC80 (2):
Dexi1A01G0016360, Dexi1B01G0015280

Cell cycle organisation > mitosis and meiosis > chromosome segregation > kinetochore proteins > NDC80 outer kinetochore complex > component NUF2 (3):
- Dexi2A01G0017470
- Dexi9A01G0001240
- Dexi9B01G0001140

Cell cycle organisation > mitosis and meiosis > chromosome segregation > kinetochore proteins > NDC80 outer kinetochore complex > component SPC25 (2):
- DexiUA01G0019420
- Dexi3B01G0008640

Cell cycle organisation > mitosis and meiosis > chromosome segregation > kinetochore proteins > NDC80 outer kinetochore complex > component MUN/SPC24 (2):
Dexi7B01G0008610, Dexi7A01G0007650
